Fatty acid oxidation in Lactobacillus parabrevis ATCC 53295
Subsystem of AGORA2 Lactobacillus parabrevis ATCC 53295, a genome-scale metabolic model of Lactobacillus parabrevis ATCC 53295, version 2.01. It holds 6 reactions and 1 gene.
Reactions are grouped by the subsystem they have in other AGORA2 strains.

- Acetyl-CoA + Butanoyl-CoA <=> 3-Oxohexanoyl-CoA + CoA in the cytoplasm. acetyl-CoA C-acyltransferase (butanoyl-CoA) (r) (EC 2.3.1.16), encoded by F810_RS0103835 or F810_RS0103835. MetaNetX MNXR343.
- Acetyl-CoA + Hexanoyl-CoA (n-C6:0CoA) <=> 3-Oxooctanoyl-CoA + CoA in the cytoplasm. acetyl-CoA C-acyltransferase (hexanoyl-CoA) (r) (EC 2.3.1.16), encoded by F810_RS0103835. MetaNetX MNXR344.
- Acetyl-CoA + Octanoyl-CoA (n-C8:0CoA) <=> 3-Oxodecanoyl-CoA + CoA in the cytoplasm. acetyl-CoA C-acyltransferase (octanoyl-CoA) (r) (EC 2.3.1.16), encoded by F810_RS0103835. MetaNetX MNXR345.
- Acetyl-CoA + Decanoyl-CoA (n-C10:0CoA) <=> 3-Oxododecanoyl-CoA + CoA in the cytoplasm. acetyl-CoA C-acyltransferase (decanoyl-CoA) (r) (EC 2.3.1.16), encoded by F810_RS0103835. MetaNetX MNXR346.
- Acetyl-CoA + Dodecanoyl-CoA (n-C12:0CoA) <=> 3-Oxotetradecanoyl-CoA + CoA in the cytoplasm. acetyl-CoA C-acyltransferase (dodecanoyl-CoA) (r) (EC 2.3.1.16), encoded by F810_RS0103835. MetaNetX MNXR347.
- Acetyl-CoA + Tetradecanoyl-CoA (n-C14:0CoA) <=> 3-oxopalmitoyl-CoA(4-) + CoA in the cytoplasm. acetyl-CoA C-acyltransferase (tetradecanoyl-CoA) (r) (EC 2.3.1.16), encoded by F810_RS0103835. MetaNetX MNXR348.